A KEGG organism pathway
Organism: Woeseia oceani (Prokaryotes > Bacteria > other Gammaproteobacteria > Woeseia)
Genes are placed on KEGG's reference pathway by orthology. The organism may not use every step.

Reaction sequence 1:
1. Pantothenate => D-4'-Phosphopantothenate. ATP + Pantothenate <=> ADP + D-4'-Phosphopantothenate (R03018, EC 2.7.1.33). Catalysed by type III pantothenate kinase: BA177_03710.
2. D-4'-Phosphopantothenate => (R)-4'-Phosphopantothenoyl-L-cysteine. CTP + D-4'-Phosphopantothenate + L-Cysteine <=> CMP + Diphosphate + (R)-4'-Phosphopantothenoyl-L-cysteine (R04231, EC 6.3.2.5). Catalysed by phosphopantothenoylcysteine decarboxylase / phosphopantothenate---cysteine ligase: BA177_00760.
3. (R)-4'-Phosphopantothenoyl-L-cysteine => Pantetheine 4'-phosphate. (R)-4'-Phosphopantothenoyl-L-cysteine <=> Pantetheine 4'-phosphate + CO2 (R03269, EC 4.1.1.36). Catalysed by phosphopantothenoylcysteine decarboxylase / phosphopantothenate---cysteine ligase: BA177_00760.
4. Pantetheine 4'-phosphate <=> Dephospho-CoA. ATP + Pantetheine 4'-phosphate <=> Diphosphate + Dephospho-CoA (R03035, EC 2.7.7.3). Catalysed by pantetheine-phosphate adenylyltransferase: BA177_00730.
5. Dephospho-CoA => CoA. ATP + Dephospho-CoA <=> ADP + CoA (R00130, EC 2.7.1.24). Catalysed by dephospho-CoA kinase: BA177_14095.

Reaction sequence 2 (genes listed for only part of it):
1. L-Valine <=> 3-Methyl-2-oxobutanoic acid. L-Valine + 2-Oxoglutarate <=> 3-Methyl-2-oxobutanoic acid + L-Glutamate (R01214, EC 2.6.1.42). Catalysed by branched-chain amino acid aminotransferase: BA177_09650.
2. 3-Methyl-2-oxobutanoic acid => 2-Dehydropantoate. 5,10-Methylenetetrahydrofolate + 3-Methyl-2-oxobutanoic acid + H2O <=> Tetrahydrofolate + 2-Dehydropantoate (R01226, EC 2.1.2.11). Catalysed by 3-methyl-2-oxobutanoate hydroxymethyltransferase: BA177_10910.
3. 2-Dehydropantoate <=> (R)-Pantoate. Reaction R02472. No gene is listed for this step.
4. New starting compound: L-Aspartate => beta-Alanine. Reaction R00489. No gene is listed for this step.
5. (R)-Pantoate + beta-Alanine => Pantothenate. ATP + (R)-Pantoate + beta-Alanine <=> AMP + Diphosphate + Pantothenate (R02473, EC 6.3.2.1). Catalysed by pantoate--beta-alanine ligase: BA177_10905.

Further reactions:
  3-Aminopropanal => beta-Alanine. 3-Aminopropanal + NAD+ + H2O <=> beta-Alanine + NADH + H+ (R00904, EC 1.2.1.3). Catalysed by aldehyde dehydrogenase (NAD+): BA177_07070, BA177_15420.
  Pantetheine 4'-phosphate <=> Dephospho-CoA. Dephospho-CoA + H2O <=> Pantetheine 4'-phosphate + AMP (R03036, EC 3.6.1.9). Catalysed by nucleoside triphosphate diphosphatase: BA177_08925.
  CoA + Apo-[acyl-carrier protein] => Acyl-carrier protein + Adenosine 3',5'-bisphosphate. CoA + Apo-[acyl-carrier protein] <=> Adenosine 3',5'-bisphosphate + Acyl-carrier protein (R01625, EC 2.7.8.7). Catalysed by holo-[acyl-carrier protein] synthase: BA177_07815.
  Pyruvate => (S)-2-Acetolactate. (S)-2-Acetolactate + CO2 <=> 2 Pyruvate (R00226, EC 2.2.1.6). Catalysed by acetolactate synthase I/II/III large subunit: BA177_05345, BA177_12020, BA177_04575; acetolactate synthase I/III small subunit: BA177_12010.
  (S)-2-Acetolactate => (R)-2,3-Dihydroxy-3-methylbutanoate. (R)-2,3-Dihydroxy-3-methylbutanoate + NADP+ <=> (S)-2-Acetolactate + NADPH + H+ (R04439, EC 1.1.1.86). Catalysed by ketol-acid reductoisomerase: BA177_09640.
  (R)-2,3-Dihydroxy-3-methylbutanoate => 3-Methyl-2-oxobutanoic acid. (R)-2,3-Dihydroxy-3-methylbutanoate <=> 3-Methyl-2-oxobutanoic acid + H2O (R04441, EC 4.2.1.9). Catalysed by dihydroxy-acid dehydratase: BA177_04150, BA177_09730.
  5,6-Dihydrouracil => 3-Ureidopropionate. 5,6-Dihydrouracil + H2O <=> 3-Ureidopropionate (R02269, EC 3.5.2.2). Catalysed by dihydropyrimidinase: BA177_02690.
  3-Ureidopropionate => beta-Alanine. 3-Ureidopropionate + H2O <=> beta-Alanine + CO2 + Ammonia (R00905, EC 3.5.1.6). Catalysed by beta-ureidopropionase / N-carbamoyl-L-amino-acid hydrolase: BA177_11505.
  Pantetheine => Pantetheine 4'-phosphate. ATP + Pantetheine <=> ADP + Pantetheine 4'-phosphate (R02971, EC 2.7.1.33). Catalysed by type III pantothenate kinase: BA177_03710.
  N-((R)-Pantothenoyl)-L-cysteine => (R)-4'-Phosphopantothenoyl-L-cysteine. ATP + N-((R)-Pantothenoyl)-L-cysteine <=> ADP + (R)-4'-Phosphopantothenoyl-L-cysteine (R04391, EC 2.7.1.33). Catalysed by type III pantothenate kinase: BA177_03710.

This pathway is Pantothenate and CoA biosynthesis - Woeseia oceani.
KEGG pathway woc00770
Class: Metabolism > Metabolism of cofactors and vitamins

Modules complete in this genome:
  Valine/isoleucine biosynthesis, pyruvate => valine / 2-oxobutanoate => isoleucine (M00019)
  Coenzyme A biosynthesis, pantothenate => CoA (M00120)
